Cornified envelope formation - Moschus berezovskii (Chinese forest musk deer)
KEGG pathway mbez04382
Organism: Moschus berezovskii (Chinese forest musk deer) (Eukaryotes > Animals > Mammals > Artiodactyla)
Projected from a reference pathway through KEGG orthologs, so not all of it need apply to this organism.
Class: Organismal Systems > Development and regeneration

Interactions and regulation (reference wiring, genes placed by orthology):
* Ultra-long-chain omega-hydroxy fatty acid binds the complex of KRT7 group (KRT7, KRT2, KRT3, KRT71, KRT74, KRT1, KRT77, KRT4, KRT79, KRT80, KRT78, KRT8, KRT5, KRT84, KRT82, KRT6A, 129535811 [KRT2], 129535813 [KRT2], 129535855 [KRT2], 129535894 [KRT2], 129535925 [KRT2], 129535930 [KRT2], 129535943 [KRT2], 129535948 [KRT2], 129535950 [KRT2], 129536560 [KRT2], 129536561 [KRT2], 129536562 [KRT2], 129536572 [KRT2], 129536573 [KRT2], 129536574 [KRT2]) + DSG1 group (DSG1, DSG2, DSG3, DSG4).

Genes:
* 129536081: LOW QUALITY PROTEIN: serine palmitoyltransferase 3-like [K00654; EC 2.3.1.50]
* SPTLC3 (129556479): serine palmitoyltransferase 3 [K00654; EC 2.3.1.50]
* SPTLC1 (129557013): serine palmitoyltransferase 1 [K00654; EC 2.3.1.50]
* SPTLC2 (129563611): serine palmitoyltransferase 2 [K00654; EC 2.3.1.50]
* UGCG (129557053): ceramide glucosyltransferase [K00720; EC 2.4.1.80]
* GBA1 (129540704): lysosomal acid glucosylceramidase isoform X1 [K01201; EC 3.2.1.45]
* FURIN (129550309): furin [K01349; EC 3.4.21.75]
* CAPN1 (129548783): calpain-1 catalytic subunit isoform X1 [K01367; EC 3.4.22.52]
* BLMH (129541089): bleomycin hydrolase [K01372; EC 3.4.22.40]
* PADI3 (129537562): protein-arginine deiminase type-3 [K01481; EC 3.5.3.15]
* PADI2 (129537564): protein-arginine deiminase type-2 isoform X1 [K01481; EC 3.5.3.15]
* PADI1 (129537574): protein-arginine deiminase type-1-like [K01481; EC 3.5.3.15]
* HAL (129536701): histidine ammonia-lyase isoform X1 [K01745; EC 4.3.1.3]
* PPP2R1A (129546445): serine/threonine-protein phosphatase 2A 65 kDa regulatory subunit A alpha isoform [K03456]
* PPP2R1B (129554318): serine/threonine-protein phosphatase 2A 65 kDa regulatory subunit A beta isoform [K03456]
* 129563803: serine/threonine-protein phosphatase 2A 65 kDa regulatory subunit A alpha isoform-like [K03456]
* 129563804: serine/threonine-protein phosphatase 2A 65 kDa regulatory subunit A alpha isoform-like [K03456]
* 129542474: serine/threonine-protein phosphatase 2A 55 kDa regulatory subunit B alpha isoform-like [K04354]
* PPP2R2A (129556913): serine/threonine-protein phosphatase 2A 55 kDa regulatory subunit B alpha isoform isoform X1 [K04354]
* PPP2R2B (129559074): serine/threonine-protein phosphatase 2A 55 kDa regulatory subunit B beta isoform [K04354]
* PPP2R2C (129562057): protein phosphatase 2, regulatory subunit B, gamma [K04354]
* 129539208: serine/threonine-protein phosphatase 2A catalytic subunit beta isoform-like [K04382; EC 3.1.3.16]
* PPP2CB (129549379): serine/threonine-protein phosphatase 2A catalytic subunit beta isoform [K04382; EC 3.1.3.16]
* PPP2CA (129558414): serine/threonine-protein phosphatase 2A catalytic subunit alpha isoform [K04382; EC 3.1.3.16]
* 129564222: serine/threonine-protein phosphatase 2A catalytic subunit alpha isoform-like [K04382; EC 3.1.3.16]
* CASP14 (129559141): caspase 14 [K04401; EC 3.4.22.-]
* KDSR (129549904): 3-ketodihydrosphingosine reductase isoform X1 [K04708; EC 1.1.1.102]
* TGM1 (129563089): protein-glutamine gamma-glutamyltransferase K isoform X1 [K05619; EC 2.3.2.13]
* TGM3 (129560670): protein-glutamine gamma-glutamyltransferase E [K05620; EC 2.3.2.13]
* TGM5 (129550559): protein-glutamine gamma-glutamyltransferase 5 isoform X1 [K05622; EC 2.3.2.13]
* ABCA12 (129538309): ATP-binding cassette, subfamily A (ABC1), member 12 [K05646]
* TJP1 (129550382): tight junction protein ZO-1 isoform X1 [K05701]
* CLDN19 (129541676): claudin-19 [K06087]
* CLDN7 (129542666): claudin-7 [K06087]
* CLDN5 (129542744): claudin-5 [K06087]
* CLDN1 (129544460): claudin-1 [K06087]
* CLDN9 (129545072): claudin-9 [K06087]
* CLDN6 (129545073): claudin-6 [K06087]
* CLDN3 (129545132): claudin-3 [K06087]
* CLDN4 (129545619): claudin-4 [K06087]
* CLDN15 (129545656): claudin-15 isoform X1 [K06087]
* CLDN18 (129547313): claudin-18 isoform X1 [K06087]
* CLDN14 (129549108): claudin-14 [K06087]
* CLDN22 (129549215): claudin-22 [K06087]
* 129549216: putative claudin-24 [K06087]
* CLDN23 (129549360): claudin-23 [K06087]
* CLDN17 (129550223): claudin-17 [K06087]
* CLDN16 (129550698): claudin-16 [K06087]
* CLDN12 (129552202): claudin-12 [K06087]
* CLDN8 (129552775): claudin-8 [K06087]
* CLDN25 (129554345): putative claudin-25 [K06087]
* CLDN10 (129556457): claudin-10 [K06087]
* CLDN34 (129557973): claudin-34 [K06087]
* CLDN20 (129561315): claudin-20 [K06087]
* CLDN2 (129564289): claudin-2 [K06087]
* OCLN (129553192): occludin [K06088]
* COL4A4 (129538374): collagen alpha-4(IV) chain isoform X1 [K06237]
* COL4A3 (129538376): collagen alpha-3(IV) chain isoform X1 [K06237]
* COL4A2 (129556509): collagen alpha-2(IV) chain [K06237]
* COL4A1 (129556510): collagen alpha-1(IV) chain [K06237]
* COL4A6 (129564249): collagen alpha-6(IV) chain isoform X1 [K06237]
* COL4A5 (129564349): collagen alpha-5(IV) chain [K06237]
* LAMA3 (129549727): LOW QUALITY PROTEIN: laminin subunit alpha-3 [K06240]
* LAMA5 (129561272): laminin subunit alpha-5 isoform X1 [K06240]
* LAMB3 (129551233): laminin subunit beta-3 [K06244]
* LAMC2 (129551301): laminin subunit gamma-2 isoform X1 [K06246]
* ITGA6 (129538654): integrin alpha-6 isoform X1 [K06485]
* ITGB4 (129544714): integrin beta-4 isoform X1 [K06525]
* DSG1 (129549703): desmoglein 1 [K07596]
* DSG2 (129549702): desmoglein 2 [K07597]
* DSG3 (129549704): desmoglein 3 [K07598]
* DSG4 (129549626): desmoglein 4 [K07599]
* DSC1 (129549708): desmocollin 1 [K07600]
* COL17A1 (129555377): collagen type XVII alpha [K07603]
* KRT18 (129536921): keratin, type I cytoskeletal 18 [K07604]
* KRT24 (129537512): keratin, type I cytoskeletal 24 [K07604]
* KRT25 (129537518): keratin, type I cytoskeletal 25 [K07604]
* KRT26 (129537522): keratin, type I cytoskeletal 26 [K07604]
* KRT27 (129537525): keratin, type I cytoskeletal 27 [K07604]
* KRT28 (129537534): keratin, type I cytoskeletal 28 [K07604]
* KRT12 (129537539): keratin, type I cytoskeletal 12 [K07604]
* KRT20 (129537545): keratin, type I cytoskeletal 20 [K07604]
* KRT39 (129537552): keratin, type I cytoskeletal 39 [K07604]
* KRT40 (129537560): keratin, type I cytoskeletal 40 [K07604]
* 129537689: keratin, type I microfibrillar 48 kDa, component 8C-1-like [K07604]
* 129537699: keratin, type I microfibrillar, 47.6 kDa [K07604]
* 129537705: keratin, type I microfibrillar 48 kDa, component 8C-1-like [K07604]
* KRT36 (129537709): keratin, type I cuticular Ha6 [K07604]
* KRT13 (129537716): keratin, type I cytoskeletal 13 [K07604]
* KRT9 (129537722): keratin, type I cytoskeletal 9 [K07604]
* 129537728: keratin, type I cytoskeletal 42 [K07604]
* 129538461: keratin, type I cuticular Ha8-like [K07604]
* KRT10 (129544381): keratin, type I cytoskeletal 10 [K07604]
* KRT23 (129544382): keratin, type I cytoskeletal 23 [K07604]
* KRT35 (129544389): keratin, type I cuticular Ha5 isoform X1 [K07604]
* 129544390: keratin, type I microfibrillar 48 kDa, component 8C-1 [K07604]
* KRT32 (129544391): keratin, type I cuticular Ha2 [K07604]
* KRT15 (129544392): keratin, type I cytoskeletal 15 [K07604]
* 129544393: keratin, type I cytoskeletal 19 [K07604]
* 129544394: keratin, type I cytoskeletal 14 [K07604]
* 129544395: keratin, type I cytoskeletal 16-like isoform X1 [K07604]
* 129544397: keratin, type I cytoskeletal 17 [K07604]
* 129547509: keratin, type I cuticular Ha8-like [K07604]
* 129535811: keratin, type II cuticular Hb1-like [K07605]
* KRT7 (129535812): keratin, type II cytoskeletal 7 [K07605]
* 129535813: keratin, type II cuticular Hb3-like [K07605]
* 129535855: keratin, type II cytoskeletal 6A-like [K07605]
* KRT2 (129535868): keratin, type II cytoskeletal 2 epidermal [K07605]
* KRT3 (129535873): keratin, type II cytoskeletal 3 [K07605]
* 129535894: keratin, type II cytoskeletal 3-like [K07605]
* 129535925: keratin, type II cytoskeletal 73 [K07605]
* KRT71 (129535928): keratin, type II cytoskeletal 71 [K07605]
* 129535930: LOW QUALITY PROTEIN: keratin, type II cytoskeletal 2 oral-like [K07605]
* 129535943: keratin, type II cytoskeletal 72 [K07605]
* 129535948: keratin, type II cuticular Hb1-like [K07605]
* 129535950: keratin, type II cuticular Hb1 [K07605]
* KRT74 (129535954): keratin, type II cytoskeletal 74 [K07605]
* KRT1 (129536444): keratin, type II cytoskeletal 1 [K07605]
* KRT77 (129536445): keratin, type II cytoskeletal 1b [K07605]
* 129536560: keratin, type II cytoskeletal 6A-like [K07605]
* 129536561: keratin, type II cytoskeletal 75 [K07605]
* 129536562: keratin, type II cytoskeletal 5-like [K07605]
* 129536572: keratin, type II microfibrillar, component 5 [K07605]
* 129536573: keratin, type II cuticular Hb5-like [K07605]
* 129536574: keratin, type II microfibrillar, component 7C [K07605]
* KRT4 (129536646): keratin, type II cytoskeletal 4 [K07605]
* KRT79 (129536647): keratin, type II cytoskeletal 79 [K07605]
* KRT80 (129536651): keratin, type II cytoskeletal 80 isoform X1 [K07605]
* KRT78 (129536656): keratin, type II cytoskeletal 78 [K07605]
* KRT8 (129536657): keratin, type II cytoskeletal 8 [K07605]
* KRT5 (129536736): keratin, type II cytoskeletal 5 [K07605]
* KRT84 (129536773): keratin, type II cuticular Hb4 [K07605]
* KRT82 (129536774): keratin, type II cuticular Hb2 [K07605]
* KRT6A (129536918): keratin, type II cytoskeletal 6A [K07605]
* ALOX12B (129543390): arachidonate 12-lipoxygenase (R-type) [K08021; EC 1.13.11.-]
* ST14 (129548927): suppressor of tumorigenicity 14 protein isoform X1 [K08670; EC 3.4.21.109]
* PCSK6 (129550388): proprotein convertase subtilisin/kexin type 6 [K08672; EC 3.4.21.-]
* EPHX2 (129556921): bifunctional epoxide hydrolase 2 [K08726; EC 3.3.2.10, 3.1.3.76]
* SLC27A4 (129539746): solute carrier family 27 (fatty acid transporter), member 1/4 [K08745; EC 6.2.1.-]
* SLC27A1 (129559433): solute carrier family 27 (fatty acid transporter), member 1/4 [K08745; EC 6.2.1.-]
* JUP (129544402): junction plakoglobin [K10056]
* ELOVL4 (129561169): elongation of very long chain fatty acids protein 4 [K10249; EC 2.3.1.199]
* DSP (129543189): desmoplakin [K10381]
* DST (129543521): dystonin isoform X1 [K10382]
* EVPL (129544701): envoplakin [K10383]
* 129541352: LOW QUALITY PROTEIN: filaggrin-2-like [K10384]
* LORICRIN (129541388): loricrin [K10385]
* PPL (129545348): periplakin isoform X1 [K10386]
* PKP1 (129551188): plakophilin-1 [K10387]
* PLEC (129560181): plectin isoform X1 [K10388]
* PPP2R3A (129547508): serine/threonine-protein phosphatase 2A regulatory subunit B'' subunit alpha isoform X1 [K11583]
* PPP2R3C (129550514): serine/threonine-protein phosphatase 2A regulatory subunit B'' subunit gamma [K11583]
* PPP2R3B (129564509): serine/threonine-protein phosphatase 2A regulatory subunit B'' subunit beta isoform X1 [K11583]
* PPP2R5D (129543513): serine/threonine-protein phosphatase 2A 56 kDa regulatory subunit delta isoform [K11584]
* PPP2R5B (129548796): serine/threonine-protein phosphatase 2A 56 kDa regulatory subunit beta isoform isoform X1 [K11584]
* PPP2R5C (129550662): serine/threonine-protein phosphatase 2A 56 kDa regulatory subunit gamma isoform isoform X1 [K11584]
* PPP2R5A (129551253): serine/threonine-protein phosphatase 2A 56 kDa regulatory subunit alpha isoform [K11584]
* PPP2R5E (129563521): serine/threonine-protein phosphatase 2A 56 kDa regulatory subunit epsilon isoform isoform X1 [K11584]
* PKP2 (129536698): plakophilin 2 [K12642]
* ABHD5 (129548086): 1-acylglycerol-3-phosphate O-acyltransferase ABHD5 [K13699; EC 2.3.1.51]
* COL7A1 (129547808): collagen type VII alpha [K16628]
* PNPLA1 (129543798): omega-hydroxyceramide transacylase isoform X1 [K16813; EC 2.3.1.296]
* GBA2 (129556791): non-lysosomal glucosylceramidase isoform X1 [K17108; EC 3.2.1.45]
* 129536384: protein S100-A10-like [K17274]
* 129538476: protein S100-A10-like [K17274]
* S100A10 (129541795): protein S100-A10 [K17274]
* CYP4F22 (129559305): ultra-long-chain fatty acid omega-hydroxylase isoform X1 [K17731; EC 1.14.14.177]
* TCHH (129541792): trichohyalin-like [K18626]
* ALOXE3 (129543367): hydroperoxide isomerase ALOXE3 isoform X1 [K18684; EC 4.2.1.152, 5.4.4.7]
* S100A8 (129540993): protein S100-A8 [K21127]
* S100A9 (129540789): protein S100-A9 [K21128]
* EPHX3 (129559117): epoxide hydrolase 3 [K22368; EC 3.3.2.10]
* CDSN (129543802): corneodesmosin [K23457]
* S100A1 (129541061): protein S100-A1 [K23758]
* S100A3 (129541268): protein S100-A2 [K23759]
* S100A4 (129541592): protein S100-A4 [K23761]
* S100A5 (129541078): protein S100-A5 [K23762]
* S100A6 (129541550): protein S100-A6 [K23764]
* S100A13 (129541616): protein S100-A11/13 [K23765]
* S100A11 (129541794): protein S100-A11/13 [K23765]
* 129540896: protein S100-A12 [K23766]
* S100A16 (129541257): protein S100-A16 [K23768]
* TCHHL1 (129541797): trichohyalin-like protein 1 [K23769]
* SDR9C7 (129536852): short-chain dehydrogenase/reductase family 9C member 7 [K24425; EC 1.1.1.-]
* ASPRV1 (129539303): retroviral-like aspartic protease 1 [K24552; EC 3.4.23.-]
* CERS3 (129550217): ceramide synthase 3 [K24622; EC 2.3.1.297, 2.3.1.298]
* IVL (129540869): involucrin [K28330]
* KAZN (129551370): kazrin [K28344]
* PKP3 (129548590): plakophilin 3 [K28841]
